One subsystem of AGORA2 Bifidobacterium longum ERR2230120, a genome-scale metabolic model of Bifidobacterium longum ERR2230120, version 2.01: 5 reactions and 6 genes.

1. Ferroxidase, EC 1.16.3.1
   4 Fe2+ + 4 H+ + O2 → 4 Fe3+ + 2 H2O  (cytosol)
   Genes: ERR2230120.contigs.RAST.CDS.1315
   MetaNetX MNXR2250

2. GTP diphosphokinase, EC 2.7.6.5
   ATP + GTP → AMP + Guanosine 3-diphosphate 5-triphosphate + H+  (cytosol)
   Genes: ERR2230120.contigs.RAST.CDS.791 or ERR2230120.contigs.RAST.CDS.826
   MetaNetX MNXR69192

3. 5-Nucleotidase (dTMP), EC 3.1.3.35, 3.1.3.5, 3.1.3.89
   H2O + NMN → phosphate + N-Ribosylnicotinamide  (cytosol)
   Genes: ERR2230120.contigs.RAST.CDS.519 or ERR2230120.contigs.RAST.CDS.530
   MetaNetX MNXR15016

4. Riboflavin Kinase, EC 2.7.1.26
   ATP + Riboflavin → ADP + FMN + H+  (cytosol)
   Genes: ERR2230120.contigs.RAST.CDS.456 and ERR2230120.contigs.RAST.CDS.456
   KEGG R00549; MetaNetX MNXR103429

5. FMN Adenylyltransferase, EC 2.7.7.2
   ATP + FMN + H+ → FAD + Diphosphate  (cytosol)
   Genes: ERR2230120.contigs.RAST.CDS.456 and ERR2230120.contigs.RAST.CDS.456
   Rhea 17240; KEGG R00161; MetaNetX MNXR95501

Subsystem: Vitamin B2 metabolism